Organism: Methanomicrobium antiquum DSM 21220, genome GCF_029633915.1 (Euryarchaeota); 4 of 12 orthologous groups of one pathway present.

- RlmE, 23S rRNA U2552 (ribose-2'-O)-methylase RlmE/FtsJ (COG0293; EC 2.1.1.166): L1994_RS05465 (WP_278100670.1, 202 aa)
- RlmH, 23S rRNA pseudoU1915 N3-methylase RlmH (COG1576; EC 2.1.1.177): L1994_RS06695 (WP_278098685.1, 161 aa)
- RlhA, 23S rRNA C2501 and tRNA U34 5'-hydroxylation protein RlhA/YrrN/YrrO (COG0826): L1994_RS05825 (WP_278100736.1, 405 aa), L1994_RS05895 (WP_278100750.1, 403 aa), L1994_RS08085 (WP_278098938.1, 933 aa)
- YhaM, 23S rRNA maturation 3'-5' exoribonuclease YhaM (COG3481): L1994_RS01540 (WP_278099942.1, 347 aa)
Not found in this genome: RlmF (COG3129), RlmJ (COG2961), RlmK (COG1092), RlmL (COG0116), RlmM (COG2933), RlmN (COG0820), RluA (COG0564), MrnC (COG1939)

Pathway or system: 23S rRNA modification.
